Organism: Rhipicephalus microplus. Proteins placed by automatic annotation (unreviewed entries).

Sub-pathway: glutathione from L-cysteine and L-glutamate
Step 2 of 2: glutathione synthase (EC 6.3.2.3). Genes: GS (A0A648TE12)
  gamma-L-glutamyl-L-cysteine + glycine + ATP = glutathione + ADP + phosphate + H(+) [RHEA:13557]

Pathway: glutathione biosynthesis (sulfur metabolism) in Rhipicephalus microplus.
